Tetrahydrofolate interconversion in Ophiocordyceps unilateralis

Class: One-carbon metabolism. Proteins placed by automatic annotation (unreviewed entries).

Member: glycine hydroxymethyltransferase (EC 2.1.2.1). Genes: XA68_14903 (A0A2A9P9B9), XA68_10482 (A0A2A9PIS9)
  (6R)-5,10-methylene-5,6,7,8-tetrahydrofolate + glycine + H2O = (6S)-5,6,7,8-tetrahydrofolate + L-serine [RHEA:15481]
Member: formate--tetrahydrofolate ligase (EC 6.3.4.3). Genes: XA68_12136 (A0A2A9PE19)
  (6S)-5,6,7,8-tetrahydrofolate + formate + ATP = (6R)-10-formyltetrahydrofolate + ADP + phosphate [RHEA:20221]
Other members. Genes: XA68_18310 (A0A2A9P3A8), XA68_11724 (A0A2A9PEY3)
